Organism: Homo sapiens

Components:
1. PAGE1 (P antigen family member 1, UniProt O75459)
2. AMPD2 (AMP deaminase 2, UniProt Q01433)
3. DGUOK (Deoxyguanosine kinase, mitochondrial, UniProt Q16854)
4. DDX49 (Probable ATP-dependent RNA helicase DDX49, UniProt Q9Y6V7)

hu.MAP: huMAP3_09347.1
Evidence: machine learning method evidence used in automatic assertion (ECO:0008004)

Complex: Predicted complex AMPD2-DDX49-DGUOK-PAGE1
Complex Portal accession: CPX-21234